Pathway: Two-component system - Companilactobacillus crustorum
KEGG pathway lct02020
Organism: Companilactobacillus crustorum (Prokaryotes > Bacteria > Bacilli > Companilactobacillus)
Projected from a reference pathway through KEGG orthologs, so not all of it need apply to this organism.
Class: Environmental Information Processing > Signal transduction

Two-component signal transduction systems enable bacteria to sense, respond, and adapt to changes in their environment or in their intracellular state. Each two-component system consists of a sensor protein-histidine kinase (HK) and a response regulator (RR). In the prototypical two-component pathway, the sensor HK phosphorylates its own conserved His residue in response to a signal(s) in the environment. Subsequently, the phosphoryl group of HK is transferred onto a specific Asp residue on the RR. The activated RR can then effect changes in cellular physiology, often by regulating gene expression. Two-component pathways thus often enable cells to sense and respond to stimuli by inducing changes in transcription.

[Interactions and regulation (reference wiring, genes placed by orthology)]
Orthophosphate is linked to BI355_1541 [phoR] (relation type not given).
BI355_1541 [phoR] activates BI355_0471 [phoB1]/BI355_1542 [phoB1] by phosphorylation.
BI355_1152 [desK] activates BI355_1153 [desR] by phosphorylation.
BI355_0156 [vicK] activates BI355_0155 [vicR] by phosphorylation.
BI355_1595 [braS] activates BI355_1594 [braR] by phosphorylation.
BI355_1594 [braR] induces expression of BI355_1593 [bceA] and BI355_1592 [bceB].
BI355_1441 [ciaH] inhibits BI355_1440 [ciaR].
BI355_1440 [ciaR] induces expression of BI355_1440 [ciaR] and BI355_1441 [ciaH].
BI355_0794 [arlS] activates BI355_0793 [arlR] by phosphorylation.
BI355_1603 [agrC]/BI355_2155 [agrC] activates BI355_1604 [agrA]/BI355_2157 [agrA] by phosphorylation.

[Genes]
BI355_1541: hypothetical protein [K07636; EC 2.7.13.3]
BI355_0471: hypothetical protein [K07658]
BI355_1542: Alkaline phosphatase synthesis transcriptional regulatory protein PhoP [K07658]
BI355_0470: Phosphate-binding protein PstS 1 [K02040]
BI355_1540: Phosphate-binding protein PstS 1 [K02040]
BI355_0160: Serine protease Do-like HtrA [K04771; EC 3.4.21.107]
BI355_0156: Sensor histidine kinase YycG [K07652; EC 2.7.13.3]
BI355_0155: Transcriptional regulatory protein YycF [K07668]
BI355_0001: Chromosomal replication initiator protein DnaA [K02313]
BI355_1593: Bacitracin export ATP-binding protein BceA [K11631]
BI355_1592: hypothetical protein [K11632]
BI355_1595: Sensor histidine kinase GraS [K19081; EC 2.7.13.3]
BI355_1594: Sensory transduction protein BceR [K19082]
BI355_0298: D-alanine--poly(phosphoribitol) ligase subunit 1 [K03367; EC 6.1.1.13]
BI355_0299: Protein DltB [K03739]
BI355_0300: D-alanine--poly(phosphoribitol) ligase subunit 2 [K14188; EC 6.1.1.13]
BI355_0301: hypothetical protein [K03740]
BI355_1441: hypothetical protein [K14982; EC 2.7.13.3]
BI355_1440: Transcriptional regulatory protein CiaR [K14983]
BI355_0794: Signal transduction histidine-protein kinase ArlS [K18940; EC 2.7.13.3]
BI355_0793: Response regulator ArlR [K18941]
BI355_1630: Citrate ligase [K01910; EC 6.2.1.22]
BI355_1629: Citrate lyase acyl carrier protein [K01646]
BI355_1628: Citrate lyase subunit beta [K01644; EC 4.1.3.34]
BI355_1627: Citrate lyase alpha chain [K01643; EC 2.8.3.10]
BI355_1626: hypothetical protein [K05964; EC 2.7.7.61]
BI355_1625: putative 2-(5''-triphosphoribosyl)-3'-dephosphocoenzyme-A synthase [K05966; EC 2.4.2.52]
BI355_1632: NAD-dependent malic enzyme [K00027; EC 1.1.1.38]
BI355_1631: Citrate/malate transporter [K11616]
BI355_1603: hypothetical protein [K07706; EC 2.7.13.3]
BI355_2155: hypothetical protein [K07706; EC 2.7.13.3]
BI355_1604: hypothetical protein [K07707]
BI355_2157: hypothetical protein [K07707]
BI355_0961: Hexose phosphate transport protein [K07784]
BI355_1152: hypothetical protein [K07778; EC 2.7.13.3]
BI355_1153: Transcriptional regulatory protein DesR [K07693]
BI355_1434: Glutamine synthetase [K01915; EC 6.3.1.2]
BI355_1683: Acetyl-CoA acetyltransferase [K00626; EC 2.3.1.9]
BI355_1620: hypothetical protein [K03092]
BI355_0039: Cytochrome bd ubiquinol oxidase subunit 1 [K00425; EC 7.1.1.7]
BI355_0038: Cytochrome bd ubiquinol oxidase subunit 2 [K00426; EC 7.1.1.7]
BI355_1182: Low molecular weight phosphotyrosine protein phosphatase [K25307; EC 3.1.3.48]
BI355_1690: UDP-N-acetylglucosamine 2-epimerase [K01791; EC 5.1.3.14]
